glycine biosynthesis III

Organism: Miscanthus sinensis
Source: MsinensisCyc enzyme list, placed on PMN pathways by enzyme name (computationally predicted pathway/genome database)

Identifier: GLYSYN-ALA-PWY
Pathway class: Glycine Biosynthesis
Evidence in the reference record: computational

Summary (from the reference record of this pathway):
General Background

Saccharomyces cerevisiae can biosynthesize glycine via three different pathways.

When the cells are grown with glucose as the carbon source, two alternative pathways operate. In one pathway L-threonine aldolase, encoded by GLY1, produces glycine from L-threonine (which is produced from the glycolytic intermediate oxaloacetate) (see glycine biosynthesis IV). In the other pathway glycine is formed from L-serine (a product of 3-phospho-D-glycerate, another glycolytic intermediate) via two serine hydroxymethyltransferases - a cytosolic enzyme (SHMT2) and a mitochondrial enzyme (SHMT1) (see glycine biosynthesis I). The two isoforms are reported to work in opposite directions, depending on the culture conditions [PMID 9398220].

When the cells are grown with a non-fermentable carbon source, such as ethanol and acetate, glycine is produced from glyoxylate, a product of the glyoxylate cycle, by the enzyme alanine--glyoxylate aminotransferase 1 (see glycine biosynthesis III).

About This Pathway

alanine--glyoxylate aminotransferase 1 is one of three different enzymes used for glycine synthesis in Saccharomyces cerevisiae. This enzyme is active only during growth on non-fermentable carbon sources, and enables Saccharomyces cerevisiae to grow on ethanol as sole carbon source, by alleviating the need for glycolytic intermediates as the precursors for glycine [PMID 14745783].

Alanine--glyoxylate transaminase is widely distributed, and has been documented in archaea, bacteria and eukaryota.

Steps:
1. glyoxylate + L-alanine <=> glycine + pyruvate (EC 2.6.1.44; ALANINE--GLYOXYLATE-AMINOTRANSFERASE-RXN)
   enzyme: serine--pyruvate aminotransferase, encoded by Misin16G172700, Misin02G459700, Misin07G226600, Misin02G339800, Misin01G466600, Misin03G031300, Misin04G009800, Misin13G188300, Misin17G173700

Genes (9): Misin16G172700, Misin02G459700, Misin07G226600, Misin02G339800, Misin01G466600, Misin03G031300, Misin04G009800, Misin13G188300, Misin17G173700
